Organism: Drosophila willistoni. Proteins placed by automatic annotation (unreviewed entries).

Other members. Genes: Dwil\GK10139 (Dwil_GK10139, B4ND19), Dwil\GK14299 (Dwil_GK14299, B4NIF8)

Pathway: phospholipid metabolism (lipid metabolism) in Drosophila willistoni.
